Glutathione biosynthesis in Catalinimonas alkaloidigena

Class: Sulfur metabolism. Proteins placed by automatic annotation (unreviewed entries).

Sub-pathway: glutathione from L-cysteine and L-glutamate
Step 2 of 2: glutathione synthase (EC 6.3.2.3). Genes: gshB (SAMN05421823_112188, A0A1G9SJJ3)
  gamma-L-glutamyl-L-cysteine + glycine + ATP = glutathione + ADP + phosphate + H(+) [RHEA:13557]
